Aminoacyl-tRNA biosynthesis - Amylibacter sp. IMCC11727
KEGG pathway amyl00970
Organism: Amylibacter sp. IMCC11727 (Prokaryotes > Bacteria > Alphaproteobacteria > Amylibacter)
Derived from the reference map by orthology, which does not show that the pathway is active here.
Only part of this genome's gene assignments is listed here.
Class: Genetic Information Processing > Translation

Reactions:
  L-Tyrosine => L-Tyrosyl-tRNA(Tyr). ATP + L-Tyrosine + tRNA(Tyr) <=> AMP + Diphosphate + L-Tyrosyl-tRNA(Tyr) (R02918, EC 6.1.1.1). Catalysed by tyrosyl-tRNA synthetase: tyrS (QBD29_09825).
  L-Alanine => L-Alanyl-tRNA. ATP + L-Alanine + tRNA(Ala) <=> AMP + Diphosphate + L-Alanyl-tRNA (R03038, EC 6.1.1.7). Catalysed by alanyl-tRNA synthetase: alaS (QBD29_10265).
  L-Arginine => L-Arginyl-tRNA(Arg). ATP + L-Arginine + tRNA(Arg) <=> AMP + Diphosphate + L-Arginyl-tRNA(Arg) (R03646, EC 6.1.1.19). Catalysed by arginyl-tRNA synthetase: argS (QBD29_11560).
  L-Asparaginyl-tRNA(Asn) => L-Aspartyl-tRNA(Asn). L-Asparaginyl-tRNA(Asn) + L-Glutamate + Orthophosphate + ADP <=> L-Aspartyl-tRNA(Asn) + L-Glutamine + ATP + H2O (R04212, EC 6.3.5.6). Catalysed by aspartyl-tRNA(Asn)/glutamyl-tRNA(Gln) amidotransferase subunit A: QBD29_01985; aspartyl-tRNA(Asn)/glutamyl-tRNA(Gln) amidotransferase subunit B: gatB (QBD29_13190); aspartyl-tRNA(Asn)/glutamyl-tRNA(Gln) amidotransferase subunit C: gatC (QBD29_06085).
  L-Cysteine => L-Cysteinyl-tRNA(Cys). ATP + L-Cysteine + tRNA(Cys) <=> AMP + Diphosphate + L-Cysteinyl-tRNA(Cys) (R03650, EC 6.1.1.16). Catalysed by cysteinyl-tRNA synthetase: cysS (QBD29_12325).
  Glutaminyl-tRNA => L-Glutamyl-tRNA(Gln). Glutaminyl-tRNA + L-Glutamate + Orthophosphate + ADP <=> L-Glutamyl-tRNA(Gln) + L-Glutamine + ATP + H2O (R03905, EC 6.3.5.7). Catalysed by aspartyl-tRNA(Asn)/glutamyl-tRNA(Gln) amidotransferase subunit A: QBD29_01985; aspartyl-tRNA(Asn)/glutamyl-tRNA(Gln) amidotransferase subunit B: gatB; aspartyl-tRNA(Asn)/glutamyl-tRNA(Gln) amidotransferase subunit C: gatC.
  Glycine => Glycyl-tRNA(Gly). ATP + Glycine + tRNA(Gly) <=> AMP + Diphosphate + Glycyl-tRNA(Gly) (R03654, EC 6.1.1.14). Catalysed by glycyl-tRNA synthetase beta chain: glyS (QBD29_12170).
  L-Histidine => L-Histidyl-tRNA(His). ATP + L-Histidine + tRNA(His) <=> AMP + Diphosphate + L-Histidyl-tRNA(His) (R03655, EC 6.1.1.21). Catalysed by histidyl-tRNA synthetase: hisS (QBD29_14750).
  L-Isoleucine => L-Isoleucyl-tRNA(Ile). ATP + L-Isoleucine + tRNA(Ile) <=> AMP + Diphosphate + L-Isoleucyl-tRNA(Ile) (R03656, EC 6.1.1.5). Catalysed by isoleucyl-tRNA synthetase: ileS (QBD29_04010).
  L-Leucine => L-Leucyl-tRNA. ATP + L-Leucine + tRNA(Leu) <=> AMP + Diphosphate + L-Leucyl-tRNA (R03657, EC 6.1.1.4). Catalysed by leucyl-tRNA synthetase: leuS (QBD29_02070).
  L-Lysine => L-Lysyl-tRNA. ATP + L-Lysine + tRNA(Lys) <=> AMP + Diphosphate + L-Lysyl-tRNA (R03658, EC 6.1.1.6). Catalysed by lysyl-tRNA synthetase, class I: QBD29_14990.
  L-Methionine => L-Methionyl-tRNA. ATP + L-Methionine + tRNA(Met) <=> AMP + Diphosphate + L-Methionyl-tRNA (R03659, EC 6.1.1.10). Catalysed by methionyl-tRNA synthetase: metG (QBD29_11040).
  L-Methionyl-tRNA + 10-Formyltetrahydrofolate <=> Tetrahydrofolate + N-Formylmethionyl-tRNA (R03940, EC 2.1.2.9). Catalysed by methionyl-tRNA formyltransferase: fmt (QBD29_03610).
  L-Phenylalanine => L-Phenylalanyl-tRNA(Phe). ATP + L-Phenylalanine + tRNA(Phe) <=> AMP + Diphosphate + L-Phenylalanyl-tRNA(Phe) (R03660, EC 6.1.1.20). Catalysed by phenylalanyl-tRNA synthetase alpha chain: pheS (QBD29_16395); phenylalanyl-tRNA synthetase beta chain: pheT (QBD29_16385).
  L-Serine => L-Seryl-tRNA(Ser). ATP + L-Serine + tRNA(Ser) <=> AMP + Diphosphate + L-Seryl-tRNA(Ser) (R03662, EC 6.1.1.11). Catalysed by seryl-tRNA synthetase: serS (QBD29_08555).
  L-Threonine => L-Threonyl-tRNA(Thr). ATP + L-Threonine + tRNA(Thr) <=> AMP + Diphosphate + L-Threonyl-tRNA(Thr) (R03663, EC 6.1.1.3). Catalysed by threonyl-tRNA synthetase: thrS (QBD29_04730).
  L-Tryptophan => L-Tryptophanyl-tRNA(Trp). ATP + L-Tryptophan + tRNA(Trp) <=> AMP + Diphosphate + L-Tryptophanyl-tRNA(Trp) (R03664, EC 6.1.1.2). Catalysed by tryptophanyl-tRNA synthetase: trpS (QBD29_16045).
  L-Valine => L-Valyl-tRNA(Val). ATP + L-Valine + tRNA(Val) <=> AMP + Diphosphate + L-Valyl-tRNA(Val) (R03665, EC 6.1.1.9). Catalysed by valyl-tRNA synthetase: QBD29_06380.
  L-Aspartate => L-Aspartyl-tRNA(Asp). tRNA(Asp) + L-Aspartate + ATP <=> L-Aspartyl-tRNA(Asp) + Diphosphate + AMP (R05577, EC 6.1.1.12). Catalysed by aspartyl-tRNA synthetase: aspS (QBD29_05915).
  L-Glutamate => L-Glutamyl-tRNA(Glu). tRNA(Glu) + L-Glutamate + ATP <=> L-Glutamyl-tRNA(Glu) + Diphosphate + AMP (R05578, EC 6.1.1.17). Catalysed by glutamyl-tRNA synthetase: gltX (QBD29_10150), gltX (QBD29_13035).
  L-Serine => L-Seryl-tRNA(Sec). ATP + L-Serine + tRNA(Sec) <=> AMP + Diphosphate + L-Seryl-tRNA(Sec) (R08218, EC 6.1.1.11). Catalysed by seryl-tRNA synthetase: serS.

Other genes on the map:
  QBD29_06680: tRNA-Cys [K14222]
